RNA biosynthesis > RNA polymerase II-dependent transcription > transcription initiation > TFIIh basal transcription factor complex > core module
Durio zibethinus, MapMan bin assignment (PLAZA 5.0)

Identifier: 15.3.3.5.1
Parent bin: RNA biosynthesis > RNA polymerase II-dependent transcription > transcription initiation > TFIIh basal transcription factor complex
Child terms with annotated genes: RNA biosynthesis > RNA polymerase II-dependent transcription > transcription initiation > TFIIh basal transcription factor complex > core module > component RAD3/XPD (1); RNA biosynthesis > RNA polymerase II-dependent transcription > transcription initiation > TFIIh basal transcription factor complex > core module > component SSL1 (1); RNA biosynthesis > RNA polymerase II-dependent transcription > transcription initiation > TFIIh basal transcription factor complex > core module > component SSL2/XPB (2); RNA biosynthesis > RNA polymerase II-dependent transcription > transcription initiation > TFIIh basal transcription factor complex > core module > component TFB1 (2); RNA biosynthesis > RNA polymerase II-dependent transcription > transcription initiation > TFIIh basal transcription factor complex > core module > component TFB2 (3); RNA biosynthesis > RNA polymerase II-dependent transcription > transcription initiation > TFIIh basal transcription factor complex > core module > component TFB4 (2); RNA biosynthesis > RNA polymerase II-dependent transcription > transcription initiation > TFIIh basal transcription factor complex > core module > component TFB5 (1)

RNA biosynthesis > RNA polymerase II-dependent transcription > transcription initiation > TFIIh basal transcription factor complex > core module > component RAD3/XPD (1):
- Duzib211G0289

RNA biosynthesis > RNA polymerase II-dependent transcription > transcription initiation > TFIIh basal transcription factor complex > core module > component SSL1 (1):
Duzib150G0641

RNA biosynthesis > RNA polymerase II-dependent transcription > transcription initiation > TFIIh basal transcription factor complex > core module > component SSL2/XPB (2):
Duzib084G0223, Duzib205G0291

RNA biosynthesis > RNA polymerase II-dependent transcription > transcription initiation > TFIIh basal transcription factor complex > core module > component TFB1 (2):
- Duzib168G0397
- Duzib150G1314

RNA biosynthesis > RNA polymerase II-dependent transcription > transcription initiation > TFIIh basal transcription factor complex > core module > component TFB2 (3):
- Duzib192G0974
- Duzib209G0004
- Duzib235G1364

RNA biosynthesis > RNA polymerase II-dependent transcription > transcription initiation > TFIIh basal transcription factor complex > core module > component TFB4 (2):
Duzib041G0760 Duzib093G1836

RNA biosynthesis > RNA polymerase II-dependent transcription > transcription initiation > TFIIh basal transcription factor complex > core module > component TFB5 (1):
Duzib084G0284
